Organism: Yokenella regensburgei W13, genome GCF_012109195.1 (Gammaproteobacteria); 7 of 10 orthologous groups of one pathway present.

- ThrA, Homoserine dehydrogenase (COG0460; EC 1.1.1.3): HEC60_RS18410 (WP_006817947.1, 810 aa), HEC60_RS21250 (WP_167809885.1, 820 aa)
  (1) L-homoserine + NAD(+) = L-aspartate 4-semialdehyde + NADH + H(+). (2) L-homoserine + NADP(+) = L-aspartate 4-semialdehyde + NADPH + H(+)
- MetA, Homoserine O-succinyltransferase (COG1897; EC 2.3.1.46): HEC60_RS19200 (WP_006816649.1, 309 aa)
  L-homoserine + succinyl-CoA = O-succinyl-L-homoserine + CoA
- MetC, Cystathionine gamma-synthase (COG0626; EC 2.5.1.48): HEC60_RS14585 (WP_167809540.1, 395 aa), HEC60_RS14850 (WP_167809556.1, 381 aa), HEC60_RS16980 (WP_167809649.1, 398 aa), HEC60_RS18405 (WP_006817948.1, 386 aa)
  O-succinyl-L-homoserine + L-cysteine = L,L-cystathionine + succinate + H(+)
- MetE, Methionine synthase II (cobalamin-independent) (COG0620; EC 2.1.1.14): HEC60_RS18870 (WP_038252956.1, 753 aa)
  5-methyltetrahydropteroyltri-L-glutamate + L-homocysteine = tetrahydropteroyltri-L-glutamate + L-methionine
- MetH1, Methionine synthase I (cobalamin-dependent), methyltransferase domain (COG0646; EC 2.1.1.13): HEC60_RS19225 (WP_167809778.1, 1227 aa)
  (6S)-5-methyl-5,6,7,8-tetrahydrofolate + L-homocysteine = (6S)-5,6,7,8-tetrahydrofolate + L-methionine
- MetH2, Methionine synthase I, cobalamin-binding domain (COG1410; EC 2.1.1.13): HEC60_RS19225 (WP_167809778.1, 1227 aa)
  (6S)-5-methyl-5,6,7,8-tetrahydrofolate + L-homocysteine = (6S)-5,6,7,8-tetrahydrofolate + L-methionine
- MetK, S-adenosylmethionine synthetase (COG0192; EC 2.5.1.6): HEC60_RS14270 (WP_006818348.1, 384 aa)
  L-methionine + ATP + H2O = S-adenosyl-L-methionine + phosphate + diphosphate
Not found in this genome: MET2 (COG2021), MET17 (COG2873), MetK2 (COG1812)

Pathway or system: Methionine biosynthesis.
